Organism: Tripterygium wilfordii
Source: MapMan bin assignment (PLAZA 5.0)

Genes assigned to this bin (2):
- TWI74G0814
- TWI77G0075

MapMan bin: Vesicle trafficking > endocytic trafficking > Retromer-mediated protein recycling > regulatory factor (SNX1)
Identifier: 22.4.2.2
Parent bin: Vesicle trafficking > endocytic trafficking > Retromer-mediated protein recycling
